Pathway: Tyrosine metabolism - Petroclostridium sp. X23
KEGG pathway petr00350
Organism: Petroclostridium sp. X23 (Prokaryotes > Bacteria > Clostridia > Petroclostridium)
Derived from the reference map by orthology, which does not show that the pathway is active here.
Class: Metabolism > Amino acid metabolism

## Reactions
- L-Tyrosine <=> 3-(4-Hydroxyphenyl)pyruvate. L-Tyrosine + 2-Oxoglutarate <=> 3-(4-Hydroxyphenyl)pyruvate + L-Glutamate (R00734, EC 2.6.1.1, 2.6.1.9). Catalysed by aspartate aminotransferase: QKW49_01290, QKW49_24230; histidinol-phosphate aminotransferase: hisC (QKW49_13630).
- 4-Hydroxyphenylacetaldehyde => 4-Hydroxyphenylethanol. 4-Hydroxyphenylethanol + NAD+ <=> 4-Hydroxyphenylacetaldehyde + NADH + H+ (R04304, EC 1.1.1.90). Catalysed by aryl-alcohol dehydrogenase: QKW49_08750.
- 2,4-Dihydroxyhept-2-enedioate => Succinate semialdehyde. Succinate semialdehyde + Pyruvate <=> 2,4-Dihydroxyhept-2-enedioate (R01647, EC 4.1.2.52). Catalysed by 4-hydroxy-2-oxoheptanedioate aldolase: QKW49_10035, QKW49_17575.
- Succinate semialdehyde => Succinate. Succinate semialdehyde + NAD+ + H2O <=> Succinate + NADH + H+ (R00713, EC 1.2.1.16). Catalysed by succinate-semialdehyde dehydrogenase / glutarate-semialdehyde dehydrogenase: QKW49_20225.
- Succinate semialdehyde => Succinate. Succinate semialdehyde + NADP+ + H2O <=> Succinate + NADPH + H+ (R00714, EC 1.2.1.16, 1.2.1.79). Catalysed by succinate-semialdehyde dehydrogenase / glutarate-semialdehyde dehydrogenase: QKW49_20225.
- 3,4-Dihydroxyphenylethyleneglycol <=> 3,4-Dihydroxymandelaldehyde. 3,4-Dihydroxyphenylethyleneglycol + NAD+ <=> 3,4-Dihydroxymandelaldehyde + NADH + H+ (R04880, EC 1.1.1.1). Catalysed by S-(hydroxymethyl)glutathione dehydrogenase / alcohol dehydrogenase: QKW49_03785; acetaldehyde dehydrogenase / alcohol dehydrogenase: adhE (QKW49_00595), adhE (QKW49_08505), adhE (QKW49_16110).
